Organism: Malus domestica. PlantSEED functional roles with their genes and reactions; genes were assigned by protein similarity to curated Arabidopsis enzymes.

Fructose-bisphosphate aldolase class I (EC 4.1.2.13)
  genes: MDP0000242247, MDP0000273688, MDP0000266003, MDP0000316189
  beta-D-Fructose 1,6-bisphosphate <=> Glycerone-phosphate + Glyceraldehyde3-phosphate
  Sedoheptulose 1,7-bisphosphate <=> Glycerone-phosphate + D-Erythrose4-phosphate
Triosephosphate isomerase (EC 5.3.1.1)
  genes: MDP0000193489, MDP0000924958, MDP0000830225, MDP0000152242, MDP0000162731, MDP0000694943, MDP0000132177, MDP0000386316
  Glyceraldehyde3-phosphate <=> Glycerone-phosphate
Sedoheptulose-1,7-bisphosphatase (EC 3.1.3.37)
  genes: MDP0000138073, MDP0000267169, MDP0000244771, MDP0000277811
  H2O + Sedoheptulose 1,7-bisphosphate => Phosphate + Sedoheptulose7-phosphate
Transketolase (EC 2.2.1.1)
  genes: MDP0000320805, MDP0000658949, MDP0000142098
  Glyceraldehyde3-phosphate + beta-D-Fructose 6-phosphate <=> D-Xylulose5-phosphate + D-Erythrose4-phosphate
  Glyceraldehyde3-phosphate + Sedoheptulose7-phosphate <=> ribose-5-phosphate + D-Xylulose5-phosphate
Ribose 5-phosphate isomerase A (EC 5.3.1.6)
  genes: MDP0000271244, MDP0000867150, MDP0000412263, MDP0000293164
  ribose-5-phosphate <=> D-Ribulose5-phosphate
Phosphoribulokinase (EC 2.7.1.19)
  genes: MDP0000148186, MDP0000322896, MDP0000760685
  ATP + D-Ribulose5-phosphate <=> ADP + H+ + D-Ribulose 1,5-bisphosphate
Protein CP12, regulation of Calvin cycle via association/dissociation of PRK/CP12/GAPDH complex
  genes: MDP0000321344, MDP0000272079, MDP0000129369, MDP0000325574, MDP0000822344, MDP0000325582, MDP0000126048
  NADP + Phosphate + Glyceraldehyde3-phosphate <=> NADPH + H+ + 1,3-Bisphospho-D-glycerate
  ATP + D-Ribulose5-phosphate <=> ADP + H+ + D-Ribulose 1,5-bisphosphate
Ribulose bisphosphate carboxylase large chain (EC 4.1.1.39)
  genes: MDP0000736058, MDP0000791499, MDP0000597996
  O2 + D-Ribulose 1,5-bisphosphate => 2 H+ + 3-Phosphoglycerate + 2-Phosphoglycolate
  H2O + CO2 + D-Ribulose 1,5-bisphosphate <=> 2 H+ + 2 3-Phosphoglycerate
Ribulose bisphosphate carboxylase small chain (EC 4.1.1.39)
  genes: MDP0000185022, MDP0000392485, MDP0000252890, MDP0000547788, MDP0000239442, MDP0000524809, MDP0000241662, MDP0000731480
  O2 + D-Ribulose 1,5-bisphosphate => 2 H+ + 3-Phosphoglycerate + 2-Phosphoglycolate
  H2O + CO2 + D-Ribulose 1,5-bisphosphate <=> 2 H+ + 2 3-Phosphoglycerate
Phosphoglycerate kinase (EC 2.7.2.3)
  genes: MDP0000174843, MDP0000325411, MDP0000325409, MDP0000212948, MDP0000325406, MDP0000784808, MDP0000456708
  ATP + 3-Phosphoglycerate <=> ADP + 1,3-Bisphospho-D-glycerate
NADPH-dependent glyceraldehyde-3-phosphate dehydrogenase (EC 1.2.1.13)
  genes: MDP0000362033, MDP0000527995, MDP0000835914
  NADP + Phosphate + Glyceraldehyde3-phosphate <=> NADPH + H+ + 1,3-Bisphospho-D-glycerate
Fructose-1,6-bisphosphatase, type I (EC 3.1.3.11)
  genes: MDP0000211426, MDP0000251810, MDP0000212520, MDP0000237918, MDP0000273014, MDP0000591370, MDP0000178821, MDP0000163709
  H2O + beta-D-Fructose 1,6-bisphosphate <=> Phosphate + beta-D-Fructose 6-phosphate
Ribulose-phosphate 3-epimerase (EC 5.1.3.1)
  genes: MDP0000240744, MDP0000276466, MDP0000137234
  D-Ribulose5-phosphate <=> D-Xylulose5-phosphate

PlantSEED subsystem: Calvin-Benson-Bassham cycle.
Class: Central Carbon
MetaCyc pathways covered: Calvin-Benson-Bassham cycle